Phosphatidylethanolamine biosynthesis in Luminiphilus syltensis NOR5-1B

Class: Phospholipid metabolism. Proteins placed by automatic annotation (unreviewed entries).

Other members. Genes: psd (NOR51B_526, B8KW55)
